Hypertrophic cardiomyopathy - Bos indicus (zebu cattle)
KEGG pathway biu05410
Organism: Bos indicus (zebu cattle) (Eukaryotes > Animals > Mammals > Artiodactyla)
The steps and any description are KEGG's general ones. This genome's genes are matched to them by orthology.
Class: Human Diseases > Cardiovascular disease

## Interactions and regulation (reference wiring, genes placed by orthology)
- Key: -> activation, -| inhibition, => induced expression, =| repressed expression, --- binding, -+- dissociation, ..> indirect effect, -/- lost interaction, ... state change.
- LAMA2/LAMA1 --- DAG1
- DAG1 --- DAG1
- ITGB1 group (ITGB1, ITGB3, ITGB4, ITGB5, ITGB6, ITGB7, ITGB8) --- ACTG1/ACTB
- SSPN --- the complex of SGCD + SGCG + SGCB + SGCA/SGCE
- DTNA --- the complex of SNTA1/SNTB1/SNTB2 + NOS1
- CAV3 --- NOS1
- TNNI3 --- ACTC1
- ACTC1 --- TPM1 group (TPM1, TPM2, TPM3, TPM4); 109564796 [MYH6_7]
- 109564796 [MYH6_7] --- MYL3; MYL2
- MYBPC3 --- 109564796 [MYH6_7]

## Genes
- 109573322: angiotensin-converting enzyme-like [K01283; EC 3.4.15.1]
- ACE (109574310): LOW QUALITY PROTEIN: angiotensin-converting enzyme-like [K01283; EC 3.4.15.1]
- TNF (109577428): tumor necrosis factor [K03156]
- CACNA1C (109558615): LOW QUALITY PROTEIN: voltage-dependent L-type calcium channel subunit alpha-1C [K04850]
- CACNA1D (109576190): voltage-dependent L-type calcium channel subunit alpha-1D isoform X1 [K04851]
- CACNA1F (109554975): voltage-dependent L-type calcium channel subunit alpha-1F isoform X1 [K04853]
- CACNA2D1 (109557331): voltage-dependent calcium channel subunit alpha-2/delta-1 isoform X1 [K04858]
- CACNA2D2 (109575879): voltage-dependent calcium channel subunit alpha-2/delta-2 [K04859]
- CACNA2D3 (109575867): voltage-dependent calcium channel subunit alpha-2/delta-3 [K04860]
- CACNA2D4 (109558613): voltage-dependent calcium channel subunit alpha-2/delta-4 [K04861]
- CACNB1 (109574047): voltage-dependent L-type calcium channel subunit beta-1 isoform X1 [K04862]
- CACNB2 (109567989): voltage-dependent L-type calcium channel subunit beta-2 [K04863]
- CACNB3 (109559157): voltage-dependent L-type calcium channel subunit beta-3 isoform X1 [K04864]
- CACNB4 (109567608): voltage-dependent L-type calcium channel subunit beta-4 isoform X1 [K04865]
- CACNG1 (109574221): voltage-dependent calcium channel gamma-1 subunit [K04866]
- CACNG2 (109558790): voltage-dependent calcium channel gamma-2 subunit [K04867]
- CACNG3 (109578260): voltage-dependent calcium channel gamma-3 subunit [K04868]
- CACNG4 (109573367): voltage-dependent calcium channel gamma-4 subunit [K04869]
- CACNG5 (109574234): voltage-dependent calcium channel gamma-5 subunit [K04870]
- CACNG6 (109572794): voltage-dependent calcium channel gamma-6 subunit [K04871]
- CACNG7 (109573007): voltage-dependent calcium channel gamma-7 subunit [K04872]
- CACNG8 (109571845): voltage-dependent calcium channel gamma-8 subunit [K04873]
- RYR2 (109553606): ryanodine receptor 2 [K04962]
- IL6 (109558077): interleukin-6 [K05405]
- IGF1 (109559448): insulin-like growth factor I isoform X1 [K05459]
- LAMA2 (109563534): LOW QUALITY PROTEIN: laminin subunit alpha-2 [K05637]
- LAMA1 (109577666): laminin subunit alpha-1 [K05637]
- ACTG1 (109573916): actin, cytoplasmic 2 [K05692]
- ACTB (109578544): actin, cytoplasmic 1 [K05692]
- ITGB1 (109567924): integrin beta-1 isoform X1 [K05719]
- SLC8A3 (109565298): sodium/calcium exchanger 3 isoform X1 [K05849]
- SLC8A1 (109566012): sodium/calcium exchanger 1 isoform X1 [K05849]
- SLC8A2 (109572570): sodium/calcium exchanger 2 [K05849]
- ATP2A2 (109571032): sarcoplasmic/endoplasmic reticulum calcium ATPase 2 isoform X1 [K05853; EC 7.2.2.10]
- ATP2A3 (109574167): sarcoplasmic/endoplasmic reticulum calcium ATPase 3 isoform X1 [K05853; EC 7.2.2.10]
- ATP2A1 (109578141): sarcoplasmic/endoplasmic reticulum calcium ATPase 1 [K05853; EC 7.2.2.10]
- DAG1 (109576023): dystroglycan isoform X1 [K06265]
- ITGA2B (109573568): integrin alpha-IIb [K06476]
- ITGA1 (109574799): integrin alpha-1 [K06480]
- ITGA2 (109574862): integrin alpha-2 [K06481]
- ITGA3 (109574210): integrin alpha-3 [K06482]
- ITGA4 (109565881): integrin alpha-4 isoform X1 [K06483]
- ITGA5 (109558343): integrin alpha-5 [K06484]
- ITGA6 (109566462): integrin alpha-6 isoform X1 [K06485]
- ITGAV (109565743): integrin alpha-V [K06487]
- ITGB3 (109574140): integrin beta-3 isoform X1 [K06493]
- ITGB4 (109574049): integrin beta-4 isoform X1 [K06525]
- ITGA7 (109559400): integrin alpha-7 isoform X1 [K06583]
- ITGA8 (109567974): integrin alpha-8 isoform X1 [K06584]
- ITGA9 (109576217): integrin alpha-9 [K06585]
- ITGA10 (109555827): integrin alpha-10 isoform X1 [K06586]
- ITGA11 (109564717): integrin alpha-11 [K06587]
- ITGB5 (109555956): integrin beta-5 [K06588]
- ITGB6 (109567207): integrin beta-6 isoform X1 [K06589]
- ITGB7 (109559043): integrin beta-7 isoform X1 [K06590]
- ITGB8 (109557291): integrin beta-8 isoform X1 [K06591]
- PRKAA2 (109556244): 5'-AMP-activated protein kinase catalytic subunit alpha-2 [K07198; EC 2.7.11.31]
- 109574695: 5'-AMP-activated protein kinase catalytic subunit alpha-1-like [K07198; EC 2.7.11.31]
- PRKAA1 (109574812): 5'-AMP-activated protein kinase catalytic subunit alpha-1 isoform X1 [K07198; EC 2.7.11.31]
- PRKAB2 (109555847): 5'-AMP-activated protein kinase subunit beta-2 [K07199]
- PRKAB1 (109571380): 5'-AMP-activated protein kinase subunit beta-1 [K07199]
- PRKAG2 (109557811): 5'-AMP-activated protein kinase subunit gamma-2 isoform X1 [K07200]
- PRKAG1 (109559147): 5'-AMP-activated protein kinase subunit gamma-1 [K07200]
- PRKAG3 (109570727): 5'-AMP-activated protein kinase subunit gamma-3 isoform X1 [K07200]
- DES (109571125): desmin [K07610]
- TPM3 (109554330): tropomyosin alpha-3 chain isoform X1 [K09290]
- AGT (109553744): angiotensinogen [K09821]
- MYL2 (109571417): myosin regulatory light chain 2, ventricular/cardiac muscle isoform [K10351]
- TPM1 (109565062): tropomyosin alpha-1 chain isoform X1 [K10373]
- TPM2 (109563013): tropomyosin beta chain isoform X1 [K10374]
- TPM4 (109561470): tropomyosin alpha-4 chain isoform X1 [K10375]
- TNNI3 (109572857): troponin I, cardiac muscle [K12044]
- ACTC1 (109564901): actin, alpha cardiac muscle 1 [K12314]
- SGCD (109562240): delta-sarcoglycan [K12563]
- SGCG (109566849): gamma-sarcoglycan [K12564]
- SGCA (109574034): alpha-sarcoglycan [K12565]
- SGCB (109560461): beta-sarcoglycan [K12566]
- TTN (109566003): LOW QUALITY PROTEIN: titin [K12567; EC 2.7.11.1]
- MYBPC3 (109569053): myosin-binding protein C, cardiac-type [K12568]
- EMD (109555413): emerin [K12569]
- LMNA (109553357): lamin [K12641]
- MYL3 (109576315): myosin light chain 3 [K12749]
- CAV3 (109576337): caveolin-3 [K12959]
- NOS1 (109571319): nitric oxide synthase, brain [K13240; EC 1.14.13.39]
- TGFB1 (109572866): transforming growth factor beta-1 [K13375]
- TGFB2 (109570509): transforming growth factor beta-2 isoform X1 [K13376]
- TGFB3 (109565371): transforming growth factor beta-3 [K13377]
- EDN1 (109577403): endothelin-1 [K16366]
- 109564796: myosin-7 [K17751]
- SSPN (109559576): sarcospan [K22194]
- SNTA1 (109567370): alpha-1-syntrophin [K24063]
- SNTB1 (109568538): beta-1-syntrophin isoform X1 [K24064]
- SNTB2 (109571982): beta-2-syntrophin [K24064]
- DTNA (109577774): dystrobrevin alpha isoform X1 [K26998]
- SGCE (109558217): epsilon-sarcoglycan isoform X1 [K27061]
